Putative Transporters in Labrenzia suaedae DSM 22153
Subsystem of EMBL GEMs Labrenzia suaedae DSM 22153, a genome-scale metabolic model of Labrenzia suaedae DSM 22153. It holds 5 reactions and 2 genes.
The model file names no subsystems; reactions are grouped by the subsystem or pathway that their identifiers have in BiGG, VMH, KEGG or MetaCyc, so a group may be only a fragment of its pathway.

- Cyanate [extracellular space] + H+ [extracellular space] => Cyanate [cytosol] + H+ [cytosol]. Cyanate transport via proton symport, no gene assigned.
- D-Galactarate [extracellular space] + H+ [extracellular space] <=> D-Galactarate [cytosol] + H+ [cytosol]. D-galactarte transport via proton symport, reversible, no gene assigned.
- 3-hydroxycinnamic acid [extracellular space] + H+ [extracellular space] <=> 3-hydroxycinnamic acid [cytosol] + H+ [cytosol]. 3-hydroxycinnamic acid transport via proton symport, reversible, encoded by WP_073014698.1.
- 3-(3-hydroxy-phenyl)propionate [extracellular space] + H+ [extracellular space] <=> 3-(3-hydroxy-phenyl)propionate [cytosol] + H+ [cytosol]. 3-(3-hydroxyphenyl)propionate transport via proton symport, reversible, encoded by WP_073014698.1.
- H+ [extracellular space] + Phenylpropanoate [extracellular space] <=> H+ [cytosol] + Phenylpropanoate [cytosol]. 3-phenylpropionate transport via proton symport, reversible, encoded by WP_073012387.1.